Organism: Vreelandella salicampi. Proteins placed by automatic annotation (unreviewed entries).

Sub-pathway: L-ectoine from L-aspartate 4-semialdehyde
Step 1 of 3: diaminobutyrate--2-oxoglutarate transaminase (EC 2.6.1.76). Genes: ectB (HZS81_08425, A0A7Z0LKV6)
  L-2,4-diaminobutanoate + 2-oxoglutarate = L-aspartate 4-semialdehyde + L-glutamate [RHEA:11160]
Step 2 of 3: diaminobutyrate acetyltransferase (EC 2.3.1.178). Genes: ectA (HZS81_08420, A0A7Z0LKW4)
  L-2,4-diaminobutanoate + acetyl-CoA = (2S)-4-acetamido-2-aminobutanoate + CoA + H(+) [RHEA:16901]
Step 3 of 3: ectoine synthase (EC 4.2.1.108). Genes: ectC (HZS81_08430, A0A7Z0LL04), ectC (HZS81_11485, A0A7Z0LLV2)
  (2S)-4-acetamido-2-aminobutanoate = L-ectoine + H2O [RHEA:17281]

Pathway: ectoine biosynthesis (amine and polyamine biosynthesis) in Vreelandella salicampi.
